Amino acid metabolism > degradation > arginine
Ceratophyllum demersum, MapMan bin assignment (PLAZA 5.0)

Identifier: 4.2.1
Parent bin: Amino acid metabolism > degradation
Child terms with annotated genes: Amino acid metabolism > degradation > arginine > arginase (1); Amino acid metabolism > degradation > arginine > urease (1); Amino acid metabolism > degradation > arginine > urease accessory protein activities (3)

Amino acid metabolism > degradation > arginine > arginase (1):
- CDE04G0300

Amino acid metabolism > degradation > arginine > urease (1):
CDE08G0401

Amino acid metabolism > degradation > arginine > urease accessory protein activities (3):
CDE02G4127, CDE05G0364, CDE10G1192
